MapMan bin: RNA biosynthesis > transcriptional regulation > NIN-like  transcription factor superfamily > transcription factor (NLP)
Species: Hordeum vulgare
Database: MapMan bin assignment (PLAZA 5.0)
Identifier: 15.5.6.2
Parent bin: RNA biosynthesis > transcriptional regulation > NIN-like  transcription factor superfamily

Genes assigned to this bin (7):
- Horvu_MOREX_2H01G517100
- Horvu_MOREX_4H01G094100
- Horvu_MOREX_6H01G120700
- Horvu_MOREX_5H01G684500
- Horvu_MOREX_5H01G514200
- Horvu_MOREX_3H01G208100
- Horvu_MOREX_4H01G484800
